One subsystem of Hypericibacter-adhaerens (paromita98/RECONSTRUCTION-OF-GENOME-SCALE-METABOLIC-MODEL), a genome-scale metabolic model of Hypericibacter adhaerens: 34 reactions.

reaction | equation | compartment | EC | gene rule | PMID
Acyl-CoA:2-acyl-sn-glycerol-3-phosphate O-acyltransferase | Acyl-CoA + 2-Acyl-sn-glycerol 3-phosphate → H+ + CoA + 1,2-diacyl-sn-glycerol 3-phosphate | cytosol | 2.3.1.51 | - | -
Acyl-CoA:sn-glycerol-3-phosphate 2-O-acyltransferase | Glycerol-3-phosphate + Acyl-CoA → CoA + 2-Acyl-sn-glycerol 3-phosphate | cytosol | 2.3.1.15 | - | -
1-tetradecanoyl-sn-glycerol 3-phosphate O-acyltransferase (n-C12:0) | H+ + Dodecanoyl-ACP + 1-dodecanoyl-sn-glycerol 3-phosphate → ACP + 1,2-didodecanoyl-sn-glycerol 3-phosphate | cytosol | 2.3.1.51 | - | -
1-tetradecanoyl-sn-glycerol 3-phosphate O-acyltransferase (n-C14:0) | H+ + Myristoyl-ACP + 1-tetradecanoyl-sn-glycerol 3-phosphate ⇌ ACP + 1,2-ditetradecanoyl-sn-glycerol 3-phosphate | cytosol | 2.3.1.51 | - | -
glycerol-3-phosphate acyltransferase (C14:0) | Glycerol-3-phosphate + Myristoyl-ACP ⇌ ACP + 1-tetradecanoyl-sn-glycerol 3-phosphate | cytosol | 2.3.1.15 | - | -
myristoyl-1-acylglycerol-3-phosphate O-acyltransferase | H+ + Myristoyl-CoA + 1-tetradecanoyl-sn-glycerol 3-phosphate → CoA + 1,2-ditetradecanoyl-sn-glycerol 3-phosphate | cytosol | 2.3.1.51 | - | -
1-tetradec-7-enoyl-sn-glycerol 3-phosphate O-acyltransferase (n-C14:1) | Tetradecenoyl-ACP + 1-tetradec-7-enoyl-sn-glycerol 3-phosphate → ACP + 1,2-ditetradec-7-enoyl-sn-glycerol 3-phosphate | cytosol | 2.3.1.51 | - | -
1-hexadecanoyl-sn-glycerol 3-phosphate O-acyltransferase (n-C16:0) | Palmitoyl-ACP + 1-hexadecanoyl-sn-glycerol 3-phosphate → ACP + 1,2-dihexadecanoyl-sn-glycerol 3-phosphate | cytosol | 2.3.1.51 | - | -
1-hexadec-7-enoyl-sn-glycerol 3-phosphate O-acyltransferase (n-C16:1) | Hexadecenoyl-ACP + 1-hexadec-9-enoyl-sn-glycerol 3-phosphate → ACP + 1,2-dihexadec-9-enoyl-sn-glycerol 3-phosphate | cytosol | 2.3.1.51 | - | -
1-octadecanoyl-sn-glycerol 3-phosphate O-acyltransferase (n-C18:0) | H+ + Octadecanoyl-ACP + 1-octadecanoyl-sn-glycerol 3-phosphate → ACP + 1,2-dioctadecanoyl-sn-glycerol 3-phosphate | cytosol | 2.3.1.51 | - | -
1-octadec-7-enoyl-sn-glycerol 3-phosphate O-acyltransferase (n-C18:1) | Octadecenoyl-ACP + 1-octadec-11-enoyl-sn-glycerol 3-phosphate → ACP + 1,2-dioctadec-11-enoyl-sn-glycerol 3-phosphate | cytosol | 2.3.1.51 | - | -
glycerol-3-phosphate acyltransferase (C12:0) | Glycerol-3-phosphate + Dodecanoyl-ACP → ACP + 1-dodecanoyl-sn-glycerol 3-phosphate | cytosol | 2.3.1.15 | - | -
glycerol-3-phosphate acyltransferase (C14:1) | H+ + Glycerol-3-phosphate + Tetradecenoyl-ACP → ACP + 1-tetradec-7-enoyl-sn-glycerol 3-phosphate | cytosol | 2.3.1.15 | - | -
glycerol-3-phosphate acyltransferase (C16:0) | H+ + Glycerol-3-phosphate + Palmitoyl-ACP → ACP + 1-hexadecanoyl-sn-glycerol 3-phosphate | cytosol | 2.3.1.15 | - | -
glycerol-3-phosphate: acyl-coa acyltransferase (16:0) | CoA + 1-hexadecanoyl-sn-glycerol 3-phosphate → H+ + Glycerol-3-phosphate + Palmitoyl-CoA | cytosol | 2.3.1.15 | - | -
glycerol-3-phosphate acyltransferase (C16:1) | H+ + Glycerol-3-phosphate + Hexadecenoyl-ACP → ACP + 1-hexadec-9-enoyl-sn-glycerol 3-phosphate | cytosol | 2.3.1.15 | - | -
glycerol-3-phosphate acyltransferase (C18:0) | Glycerol-3-phosphate + Octadecanoyl-ACP → ACP + 1-octadecanoyl-sn-glycerol 3-phosphate | cytosol | 2.3.1.15 | - | -
stearoyl-1-acylglycerol-3-phosphate O-acyltransferase | H+ + strcoa + 1-octadecanoyl-sn-glycerol 3-phosphate → CoA + 1,2-dioctadecanoyl-sn-glycerol 3-phosphate | cytosol | 2.3.1.51 | - | -
glycerol-3-phosphate acyltransferase (C18:1) | H+ + Glycerol-3-phosphate + Octadecenoyl-ACP → ACP + 1-octadec-11-enoyl-sn-glycerol 3-phosphate | cytosol | 2.3.1.15 | - | -
myristoyl-glycerol-3-phosphate O-acyltransferase | Glycerol-3-phosphate + Myristoyl-CoA → CoA + 1-tetradecanoyl-sn-glycerol 3-phosphate | cytosol | 2.3.1.15 | - | -
acyl-CoA:sn-glycerol-3-phosphate 1-O-acyltransferase | Glycerol-3-phosphate + strcoa → CoA + 1-octadecanoyl-sn-glycerol 3-phosphate | cytosol | 2.3.1.15 | - | -
isoheptadecanoyl-glycerol-3-phosphate O-acyltransferase | Glycerol-3-phosphate + fa11coa → CoA + 1-isoheptadecanoyl-sn-glycerol 3-phosphate | cytosol | 2.3.1.15 | - | -
isoheptadecanoyl-1-acylglycerol-3-phosphate O-acyltransferase | fa11coa + 1-isoheptadecanoyl-sn-glycerol 3-phosphate → H+ + CoA + 1,2-diisoheptadecanoyl-sn-glycerol 3-phosphate | cytosol | 2.3.1.51 | - | -
anteisoheptadecanoyl-glycerol-3-phosphate O-acyltransferase | Glycerol-3-phosphate + fa12coa → CoA + 1-anteisoheptadecanoyl-sn-glycerol 3-phosphate | cytosol | 2.3.1.15 | - | -
anteisoheptadecanoyl-1-acylglycerol-3-phosphate O-acyltransferase | fa12coa + 1-anteisoheptadecanoyl-sn-glycerol 3-phosphate → H+ + CoA + 1,2-dianteisoheptadecanoyl-sn-glycerol 3-phosphate | cytosol | 2.3.1.51 | - | -
isotetradecanoyl-glycerol-3-phosphate O-acyltransferase | Glycerol-3-phosphate + fa1coa → CoA + 1-isotetradecanoyl-sn-glycerol 3-phosphate | cytosol | 2.3.1.15 | - | -
isotetradecanoyl-1-acylglycerol-3-phosphate O-acyltransferase | fa1coa + 1-isotetradecanoyl-sn-glycerol 3-phosphate → H+ + CoA + 1,2-diisotetradecanoyl-sn-glycerol 3-phosphate | cytosol | 2.3.1.51 | - | -
isopentadecanoyl-glycerol-3-phosphate O-acyltransferase | Glycerol-3-phosphate + fa3coa → CoA + 1-isopentadecanoyl-sn-glycerol 3-phosphate | cytosol | 2.3.1.15 | - | -
isopentadecanoyl-1-acylglycerol-3-phosphate O-acyltransferase | fa3coa + 1-isopentadecanoyl-sn-glycerol 3-phosphate → H+ + CoA + 1,2-diisopentadecanoyl-sn-glycerol 3-phosphate | cytosol | 2.3.1.51 | - | -
anteisopentadecanoyl-glycerol-3-phosphate O-acyltransferase | Glycerol-3-phosphate + fa4coa → CoA + 1-anteisopentadecanoyl-sn-glycerol 3-phosphate | cytosol | 2.3.1.15 | - | -
anteisopentadecanoyl-1-acylglycerol-3-phosphate O-acyltransferase | fa4coa + 1-anteisopentadecanoyl-sn-glycerol 3-phosphate → H+ + CoA + 1,2-dianteisopentadecanoyl-sn-glycerol 3-phosphate | cytosol | 2.3.1.51 | - | -
isohexadecanoyl-glycerol-3-phosphate O-acyltransferase | Glycerol-3-phosphate + fa6coa → CoA + 1-isohexadecanoyl-sn-glycerol 3-phosphate | cytosol | 2.3.1.15 | - | -
isohexadecanoyl-1-acylglycerol-3-phosphate O-acyltransferase | fa6coa + 1-isohexadecanoyl-sn-glycerol 3-phosphate → H+ + CoA + 1,2-diisohexadecanoyl-sn-glycerol 3-phosphate | cytosol | 2.3.1.51 | - | -
palmitoyl-1-acylglycerol-3-phosphate O-acyltransferase | Palmitoyl-CoA + 1-hexadecanoyl-sn-glycerol 3-phosphate → CoA + 1,2-dihexadecanoyl-sn-glycerol 3-phosphate | cytosol | 2.3.1.51 | - | -

Subsystem: stigma estolide biosynthesis